Pathway: Biosynthesis of unsaturated fatty acids - Rickettsia rhipicephali
KEGG pathway rre01040
Organism: Rickettsia rhipicephali (Prokaryotes > Bacteria > Alphaproteobacteria > Rickettsia)
Genes are placed on KEGG's reference pathway by orthology. The organism may not use every step.
Class: Metabolism > Lipid metabolism

[Reactions]
- Stearoyl-CoA => Oleoyl-CoA. Stearoyl-CoA + 2 Ferrocytochrome b5 + Oxygen + 2 H+ <=> Oleoyl-CoA + 2 Ferricytochrome b5 + 2 H2O (R02222, EC 1.14.19.1). Catalysed by stearoyl-CoA desaturase (Delta-9 desaturase): MCC_00885.
- Palmitoyl-CoA => Palmitoleoyl-CoA. Palmitoyl-CoA + 2 Ferrocytochrome b5 + Oxygen + 2 H+ <=> Palmitoleoyl-CoA + 2 Ferricytochrome b5 + 2 H2O (R12173, EC 1.14.19.1). Catalysed by stearoyl-CoA desaturase (Delta-9 desaturase): MCC_00885.
